Glycolysis in Salmonella enterica subsp. enterica serovar Typhimurium str. SL1344

Class: Carbohydrate degradation. Proteins placed by automatic annotation (unreviewed entries).

Sub-pathway: D-glyceraldehyde 3-phosphate and glycerone phosphate from D-glucose
Step 2 of 4: glucose-6-phosphate isomerase (EC 5.3.1.9). Genes: pgi (SL1344_4157, A0A0H3NKD1), SL1344_2741 (A0A0H3NQI3)
  alpha-D-glucose 6-phosphate = beta-D-fructose 6-phosphate [RHEA:11816]
Step 3 of 4: 6-phosphofructokinase (EC 2.7.1.11). Genes: pfkA (SL1344_4011, A0A0H3NIE8)
  beta-D-fructose 6-phosphate + ATP = beta-D-fructose 1,6-bisphosphate + ADP + H(+) [RHEA:16109]
Step 4 of 4: fructose-bisphosphate aldolase (EC 4.1.2.13). Genes: fba (SL1344_3044, A0A0H3NRK4)
  beta-D-fructose 1,6-bisphosphate = D-glyceraldehyde 3-phosphate + dihydroxyacetone phosphate [RHEA:14729]

Sub-pathway: D-glyceraldehyde 3-phosphate from glycerone phosphate
Step 1 of 1: triose-phosphate isomerase (EC 5.3.1.1). Genes: tpiA (SL1344_4030, A0A0H3NI80)
  D-glyceraldehyde 3-phosphate = dihydroxyacetone phosphate [RHEA:18585]

Sub-pathway: pyruvate from D-glyceraldehyde 3-phosphate
Step 2 of 5: phosphoglycerate kinase (EC 2.7.2.3). Genes: pgk (SL1344_3045, A0A0H3NHN2)
  (2R)-3-phosphoglycerate + ATP = (2R)-3-phospho-glyceroyl phosphate + ADP [RHEA:14801]
Step 3 of 5: phosphoglycerate mutase (2,3-diphosphoglycerate-dependent) (EC 5.4.2.11); phosphoglycerate mutase (2,3-diphosphoglycerate-independent) (EC 5.4.2.12). Genes: gpmA (SL1344_0749, A0A0H3NJ70), gpmB (SL1344_4512, A0A0H3NJI1), pmgI (SL1344_3670, A0A0H3NMX9)
  (2R)-2-phosphoglycerate = (2R)-3-phosphoglycerate [RHEA:15901]
Step 4 of 5: phosphopyruvate hydratase (EC 4.2.1.11). Genes: eno (SL1344_2931, A0A0H3NLM4)
  (2R)-2-phosphoglycerate = phosphoenolpyruvate + H2O [RHEA:10164]
Step 5 of 5: pyruvate kinase (EC 2.7.1.40). Genes: pykF (SL1344_1312, A0A0H3NAW8), pykA (SL1344_1822, A0A0H3NDW4)
  pyruvate + ATP = phosphoenolpyruvate + ADP + H(+) [RHEA:18157]
